UDP-alpha-D-glucuronate biosynthesis in Candidatus Nitrosopelagicus brevis

Class: Nucleotide-sugar biosynthesis. Proteins placed by automatic annotation (unreviewed entries).

Sub-pathway: UDP-alpha-D-glucuronate from UDP-alpha-D-glucose
Step 1 of 1: UDP-glucose 6-dehydrogenase (EC 1.1.1.22). Genes: A7X95_05735 (A0A0A7V400)
  UDP-alpha-D-glucose + 2 NAD(+) + H2O = UDP-alpha-D-glucuronate + 2 NADH + 3 H(+) [RHEA:23596]
